Organism: Microbacterium oryzae. Proteins placed by automatic annotation (unreviewed entries).

Sub-pathway: (S)-lactate from pyruvate
Step 1 of 1: L-lactate dehydrogenase (EC 1.1.1.27). Genes: ldh (D7D94_08575, A0A6I6DU95)
  (S)-lactate + NAD(+) = pyruvate + NADH + H(+) [RHEA:23444]

Pathway: pyruvate fermentation to lactate (fermentation) in Microbacterium oryzae.
